Pathway: Chloroalkane and chloroalkene degradation - Pectobacterium carotovorum subsp. carotovorum PCC21
KEGG pathway pcc00625
Organism: Pectobacterium carotovorum subsp. carotovorum PCC21 (Prokaryotes > Bacteria > Enterobacteria > Pectobacterium)
Genes are placed on KEGG's reference pathway by orthology. The organism may not use every step.
Class: Metabolism > Xenobiotics biodegradation and metabolism

Reactions
- Chloroacetic acid => Glycolate. Chloroacetic acid + H2O <=> Glycolate + Hydrochloric acid (R05287, EC 3.8.1.2). Catalysed by 2-haloacid dehalogenase: PCC21_037340.
- trans-3-Chloro-2-propene-1-ol => trans-3-Chloroallyl aldehyde. trans-3-Chloro-2-propene-1-ol + NAD+ <=> trans-3-Chloroallyl aldehyde + NADH + H+ (R05233, EC 1.1.1.1). Catalysed by S-(hydroxymethyl)glutathione dehydrogenase / alcohol dehydrogenase: PCC21_016730; acetaldehyde dehydrogenase / alcohol dehydrogenase: PCC21_020430.
- cis-3-Chloro-2-propene-1-ol => cis-3-Chloroallyl aldehyde. cis-3-Chloro-2-propene-1-ol + NAD+ <=> cis-3-Chloroallyl aldehyde + NADH + H+ (R05234, EC 1.1.1.1). Catalysed by S-(hydroxymethyl)glutathione dehydrogenase / alcohol dehydrogenase: PCC21_016730; acetaldehyde dehydrogenase / alcohol dehydrogenase: PCC21_020430.
